L-isoleucine biosynthesis in Chitinophaga fulva

Class: Amino-acid biosynthesis. Proteins placed by automatic annotation (unreviewed entries).

Sub-pathway: 2-oxobutanoate from L-threonine
Step 1 of 1: threonine ammonia-lyase (EC 4.3.1.19). Genes: ilvA (HHL17_31215, A0A848GUD1)
  L-threonine = 2-oxobutanoate + NH4(+) [RHEA:22108]

Sub-pathway: L-isoleucine from 2-oxobutanoate
Step 1 of 4: acetolactate synthase (EC 2.2.1.6). Genes: ilvN (HHL17_31205, A0A848GSV2), ilvB (HHL17_31200, A0A848GTL0)
  2 pyruvate + H(+) = (2S)-2-acetolactate + CO2 [RHEA:25249]
Step 3 of 4: dihydroxy-acid dehydratase (EC 4.2.1.9). Genes: ilvD (HHL17_31195, A0A848GYM2)
  (2R,3R)-2,3-dihydroxy-3-methylpentanoate = (S)-3-methyl-2-oxopentanoate + H2O [RHEA:27694]
  (2R)-2,3-dihydroxy-3-methylbutanoate = 3-methyl-2-oxobutanoate + H2O [RHEA:24809]
Step 4 of 4: branched-chain-amino-acid transaminase (EC 2.6.1.42). Genes: ilvE (HHL17_31190, A0A848GWU5)
  L-isoleucine + 2-oxoglutarate = (S)-3-methyl-2-oxopentanoate + L-glutamate [RHEA:24801]
  L-leucine + 2-oxoglutarate = 4-methyl-2-oxopentanoate + L-glutamate [RHEA:18321]
  L-valine + 2-oxoglutarate = 3-methyl-2-oxobutanoate + L-glutamate [RHEA:24813]
Step 4 of 4: branched-chain-amino-acid transaminase (EC 2.6.1.42). Genes: HHL17_29495 (A0A848GXL5)
  L-valine + 2-oxoglutarate = 3-methyl-2-oxobutanoate + L-glutamate [RHEA:24813]
  L-leucine + 2-oxoglutarate = 4-methyl-2-oxopentanoate + L-glutamate [RHEA:18321]
  L-isoleucine + 2-oxoglutarate = (S)-3-methyl-2-oxopentanoate + L-glutamate [RHEA:24801]

Not placed at a step:
Other members. Genes: ilvC (HHL17_31210, A0A848GSW8)
